DTTP biosynthesis in Tropicimonas isoalkanivorans

Class: Pyrimidine metabolism. Proteins placed by automatic annotation (unreviewed entries).

Member: thymidylate synthase (FAD) (EC 2.1.1.148). Genes: thyX (SAMN04488094_102619, A0A1I1GKN3)
  dUMP + (6R)-5,10-methylene-5,6,7,8-tetrahydrofolate + NADPH + H(+) = dTMP + (6S)-5,6,7,8-tetrahydrofolate + NADP(+) [RHEA:29043]
